FMN biosynthesis in Sulfitobacter sabulilitoris

Class: Cofactor biosynthesis. Proteins placed by automatic annotation (unreviewed entries).

Sub-pathway: FMN from riboflavin (ATP route)
Step 1 of 1: riboflavin kinase (EC 2.7.1.26); FAD synthase (EC 2.7.7.2). Genes: FDT80_07915 (A0A5S3PSB5)
  riboflavin + ATP = FMN + ADP + H(+) [RHEA:14357]
  FMN + ATP + H(+) = FAD + diphosphate [RHEA:17237]
